# RNA degradation - Kyrpidia spormannii
KEGG pathway kyr03018
Organism: Kyrpidia spormannii (Prokaryotes > Bacteria > Bacilli > Kyrpidia)
Projected from a reference pathway through KEGG orthologs, so not all of it need apply to this organism.
Class: Genetic Information Processing > Folding, sorting and degradation

## Genes
* CVV65_02625: phosphopyruvate hydratase [K01689; EC 4.2.1.11]
* pnp (CVV65_08650): polyribonucleotide nucleotidyltransferase [K00962; EC 2.7.7.8]
* rnr (CVV65_02640): ribonuclease R [K12573; EC 3.1.13.1]
* CVV65_08400: RNA helicase [K05592; EC 5.6.2.7]
* CVV65_16150: transcription termination factor Rho [K03628]
* rny (CVV65_08385): ribonuclease Y [K18682; EC 3.1.-.-]
* CVV65_08585: ribonuclease J [K12574; EC 3.1.-.-]
* pfkA (CVV65_12120): 6-phosphofructokinase [K00850; EC 2.7.1.11]
* CVV65_09970: molecular chaperone DnaK [K04043]
* groL (CVV65_01185): chaperonin GroEL [K04077; EC 5.6.1.7]
* CVV65_08280: RNA chaperone Hfq [K03666]
* CVV65_11435: RNA degradosome polyphosphate kinase [K00937; EC 2.7.4.1]
* ppk2 (CVV65_11735): polyphosphate kinase 2 [K22468; EC 2.7.4.34]
